NAD(+) biosynthesis in Orrella dioscoreae

Class: Cofactor biosynthesis. Proteins placed by automatic annotation (unreviewed entries).

Sub-pathway: iminoaspartate from L-aspartate (dehydrogenase route)
Step 1 of 1: aspartate dehydrogenase (EC 1.4.1.21). Genes: nadX (ODI_R3090, A0A1C3K207)
  L-aspartate + NAD(+) + H2O = oxaloacetate + NH4(+) + NADH + H(+) [RHEA:11788]
  L-aspartate + NADP(+) + H2O = oxaloacetate + NH4(+) + NADPH + H(+) [RHEA:11784]

Sub-pathway: nicotinate D-ribonucleotide from nicotinate
Step 1 of 1: nicotinate phosphoribosyltransferase (EC 6.3.4.21). Genes: pncB (ODI_R1402, A0A1C3K3R6)
  5-phospho-alpha-D-ribose 1-diphosphate + nicotinate + ATP + H2O = nicotinate beta-D-ribonucleotide + ADP + phosphate + diphosphate [RHEA:36163]

Sub-pathway: nicotinate D-ribonucleotide from quinolinate
Step 1 of 1: nicotinate-nucleotide diphosphorylase (carboxylating) (EC 2.4.2.19). Genes: ODI_R3462 (A0A1C3JXZ3)
  nicotinate beta-D-ribonucleotide + CO2 + diphosphate = quinolinate + 5-phospho-alpha-D-ribose 1-diphosphate + 2 H(+) [RHEA:12733]

Sub-pathway: deamido-NAD(+) from nicotinate D-ribonucleotide
Step 1 of 1: nicotinate-nucleotide adenylyltransferase (EC 2.7.7.18). Genes: nadD (ODI_R1665, A0A1C3K3H5)
  nicotinate beta-D-ribonucleotide + ATP + H(+) = deamido-NAD(+) + diphosphate [RHEA:22860]

Sub-pathway: NAD(+) from deamido-NAD(+) (L-Gln route)
Step 1 of 1: NAD(+) synthase (glutamine-hydrolyzing) (EC 6.3.5.1). Genes: nadE (ODI_R2092, A0A1C3JZA7)
  deamido-NAD(+) + L-glutamine + ATP + H2O = L-glutamate + AMP + diphosphate + NAD(+) + H(+) [RHEA:24384]
